Atrazine degradation - Achromobacter seleniivolatilans
KEGG pathway asel00791
Organism: Achromobacter seleniivolatilans (Prokaryotes > Bacteria > Betaproteobacteria > Achromobacter)
The steps and any description are KEGG's general ones. This genome's genes are matched to them by orthology.
Class: Metabolism > Xenobiotics biodegradation and metabolism

## Reactions
* Urea => Urea-1-carboxylate. ATP + Urea + HCO3- <=> ADP + Orthophosphate + Urea-1-carboxylate (R00774, EC 6.3.4.6). Catalysed by urea/guanidine carboxylase: uca (RAS12_28340).
* Urea-1-carboxylate => CO2. Urea-1-carboxylate + H2O <=> 2 CO2 + 2 Ammonia (R00005, EC 3.5.1.54). Catalysed by allophanate hydrolase: atzF (RAS12_28335).
* 1-Carboxybiuret => Urea-1,3-dicarboxylate. 1-Carboxybiuret + H2O <=> Urea-1,3-dicarboxylate + Ammonia (R12333, EC 3.5.1.131). Catalysed by 1-carboxybiuret hydrolase: RAS12_00860.
* ATP + Guanidine + HCO3- <=> ADP + Orthophosphate + Carboxyguanidine (R13626, EC 6.3.4.26). Catalysed by urea/guanidine carboxylase: uca.
